Organism: Saccharum spontaneum
Source: MapMan bin assignment (PLAZA 5.0)

Scaffolding component Sec13 (9):
Sspon.02G0013800-1A, Sspon.02G0013800-2B, Sspon.02G0013800-3D, Sspon.02G0021520-1A, Sspon.02G0021520-2B, Sspon.02G0021520-3C, Sspon.02G0021520-4D, Sspon.03G0024060-1A, Sspon.03G0024060-2C

Scaffolding component Sec31 (8):
Sspon.02G0001870-1A, Sspon.02G0001870-1P, Sspon.02G0001870-1T, Sspon.02G0001870-2B, Sspon.02G0001870-2P, Sspon.02G0001870-3C, Sspon.04G0003020-1A, Sspon.04G0003020-2D

Sec23/24 cargo adaptor subcomplex (17):
Sspon.06G0014000-3C Sspon.01G0028150-4D Sspon.02G0013040-4D Sspon.02G0013040-2P Sspon.05G0014860-4D Sspon.05G0014860-3C Sspon.02G0013040-3C Sspon.01G0028150-3C Sspon.02G0013040-1P Sspon.02G0013040-1A Sspon.01G0028150-2B Sspon.01G0028150-1A Sspon.06G0014000-1A Sspon.05G0014860-2B Sspon.06G0014000-2B Sspon.05G0014860-1A Sspon.02G0013040-3P

MapMan bin: Vesicle trafficking > ER export trafficking > Coat protein II (COPII) coatomer machinery > coat protein complex
Identifier: 22.1.1.1
Parent bin: Vesicle trafficking > ER export trafficking > Coat protein II (COPII) coatomer machinery
Child terms with annotated genes: Vesicle trafficking > ER export trafficking > Coat protein II (COPII) coatomer machinery > coat protein complex > scaffolding component Sec13 (9); Vesicle trafficking > ER export trafficking > Coat protein II (COPII) coatomer machinery > coat protein complex > scaffolding component Sec31 (8); Vesicle trafficking > ER export trafficking > Coat protein II (COPII) coatomer machinery > coat protein complex > Sec23/24 cargo adaptor subcomplex (17)
